Organism: Hordeum vulgare
Source: MapMan bin assignment (PLAZA 5.0)

Regulatory (1):
Horvu_MOREX_2H01G220400

Regulatory (1):
Horvu_MOREX_3H01G472000

Biogenesis GTPase (1):
Horvu_MOREX_5H01G014700

MapMan bin: Protein biosynthesis > organelle machinery > mitochondrial ribosome > mitochondrial ribosome-associated proteins
Identifier: 17.7.1.3
Parent bin: Protein biosynthesis > organelle machinery > mitochondrial ribosome
Child terms with annotated genes: Protein biosynthesis > organelle machinery > mitochondrial ribosome > mitochondrial ribosome-associated proteins > regulatory protein (PNM1) (1); Protein biosynthesis > organelle machinery > mitochondrial ribosome > mitochondrial ribosome-associated proteins > regulatory protein (PPR336) (1); Protein biosynthesis > organelle machinery > mitochondrial ribosome > mitochondrial ribosome-associated proteins > ribosome biogenesis GTPase (SIN2) (1)
